Interleukin-12 family signaling

Organism: Gallus gallus
Source: Reactome R-GGA-447115; GO: interleukin-12-mediated signaling pathway (GO:0035722)

Inferred computationally, by protein orthology, from the curated human pathway; names of forms and residue numbers follow that pathway's proteins.

PMID: 7722452, 8683106, 27020866, 8605935, 8700209, 25796985, 7638186, 1672545, 9854038, 8630732, 2204066, 9454765, 1357073, 2504877, 8977288

Part of: Signaling by Interleukins
Contains the pathways:
- Interleukin-35 Signalling
- Interleukin-12 signaling
- Interleukin-23 signaling
- Interleukin-27 signaling

Participating genes (sub-pathways included) (14): IL12A, IL12B, IL12RB2, IL23A, IL6ST, JAK1, JAK2, P4HB, PRLR, STAT1, STAT3, STAT4, TYK2, VAMP7